Organism: Citrus clementina
Source: MapMan bin assignment (PLAZA 5.0)

Genes assigned to this bin (1):
- LOC18039964 (pentatricopeptide repeat-containing protein At3g09650, chloroplastic)

MapMan bin: RNA processing > organelle machinery > post-transcriptional gene expression regulation > plastidial transcript stability factor (HCF152)
Identifier: 16.11.5.4
Parent bin: RNA processing > organelle machinery > post-transcriptional gene expression regulation
